MapMan bin: DNA damage response > homologous recombination repair (HR) > DNA resection MRE11-RAD50-NBS1 (MRN) complex
Species: Brassica napus
Database: MapMan bin assignment (PLAZA 5.0)
Identifier: 14.3.3
Parent bin: DNA damage response > homologous recombination repair (HR)
Child terms with annotated genes: DNA damage response > homologous recombination repair (HR) > DNA resection MRE11-RAD50-NBS1 (MRN) complex > component MRE11 (2); DNA damage response > homologous recombination repair (HR) > DNA resection MRE11-RAD50-NBS1 (MRN) complex > component RAD50 (2); DNA damage response > homologous recombination repair (HR) > DNA resection MRE11-RAD50-NBS1 (MRN) complex > component NBS1 (2)

DNA damage response > homologous recombination repair (HR) > DNA resection MRE11-RAD50-NBS1 (MRN) complex > component MRE11 (2):
A10p11550, C09p44570

DNA damage response > homologous recombination repair (HR) > DNA resection MRE11-RAD50-NBS1 (MRN) complex > component RAD50 (2):
- C03p21030
- A03p17990

DNA damage response > homologous recombination repair (HR) > DNA resection MRE11-RAD50-NBS1 (MRN) complex > component NBS1 (2):
A05p44410, C09p75830
